Pathway: Sulfur metabolism - Acinetobacter corruptisaponis
KEGG pathway acot00920
Organism: Acinetobacter corruptisaponis (Prokaryotes > Bacteria > other Gammaproteobacteria > Acinetobacter)
The steps and any description are KEGG's general ones. This genome's genes are matched to them by orthology.
Only part of this genome's gene assignments is listed here.
Class: Metabolism > Energy metabolism

## Dimethylsulfoniopropionate (DMSP) degradation, demethylation pathway, DMSP => methanethiol (module M00990, partly present)
1. S,S-Dimethyl-beta-propiothetin => 3-(Methylthio)propanoate. Reaction R10333.
2. 3-(Methylthio)propanoate => 3-(Methylthio)propanoyl-CoA. ATP + 3-(Methylthio)propanoate + CoA <=> AMP + Diphosphate + 3-(Methylthio)propanoyl-CoA (R10820, EC 6.2.1.44). Catalysed by 3-(methylthio)propionyl---CoA ligase: QLH32_14175.
3. 3-(Methylthio)propanoyl-CoA => 3-(Methylthio)acryloyl-CoA. 3-(Methylthio)propanoyl-CoA + Acceptor <=> 3-(Methylthio)acryloyl-CoA + Reduced acceptor (R11130, EC 1.3.99.41). Catalysed by 3-(methylsulfanyl)propanoyl-CoA dehydrogenase: QLH32_07815, QLH32_07820, QLH32_12885.
4. 3-(Methylthio)acryloyl-CoA => Methanethiol + Acetaldehyde. Reaction R10936.

## Further reactions
Sulfate <=> Adenylyl sulfate. ATP + Sulfate <=> Diphosphate + Adenylyl sulfate (R00529, EC 2.7.7.4). Catalysed by sulfate adenylyltransferase subunit 1: cysN (QLH32_04485); sulfate adenylyltransferase subunit 2: cysD (QLH32_04490).
O-Acetyl-L-serine + Hydrogen sulfide => L-Cysteine. O-Acetyl-L-serine + Hydrogen sulfide <=> L-Cysteine + Acetate (R00897, EC 2.5.1.47). Catalysed by cysteine synthase: cysK (QLH32_09890).
3'-Phosphoadenylyl sulfate => Adenylyl sulfate. 3'-Phosphoadenylyl sulfate + H2O <=> Adenylyl sulfate + Orthophosphate (R00508, EC 3.1.3.7). Catalysed by 3'(2'), 5'-bisphosphate nucleotidase: QLH32_03370.
L-Homoserine => O-Succinyl-L-homoserine. Succinyl-CoA + L-Homoserine <=> CoA + O-Succinyl-L-homoserine (R01777, EC 2.3.1.46). Catalysed by homoserine O-acetyltransferase/O-succinyltransferase: QLH32_13400.
Taurine => Sulfite. Taurine + 2-Oxoglutarate + Oxygen <=> Sulfite + Aminoacetaldehyde + Succinate + CO2 (R05320, EC 1.14.11.17). Catalysed by taurine dioxygenase: tauD (QLH32_16345).
Alkanesulfonate => Sulfite. Alkanesulfonate + Reduced FMN + Oxygen <=> Aldehyde + FMN + Sulfite + H2O (R07210, EC 1.14.14.5). Catalysed by FMN reductase: msuE (QLH32_11750); alkanesulfonate monooxygenase: ssuD (QLH32_10635).
Methanesulfonic acid => Sulfite. Methanesulfonic acid + Reduced FMN + Oxygen <=> FMN + Sulfite + H2O + Formaldehyde (R10206, EC 1.14.14.34, 1.14.14.5). Catalysed by FMN reductase: msuE; alkanesulfonate monooxygenase: ssuD.

## Other genes on the map
cysT (QLH32_16830): sulfate/thiosulfate transport system permease protein [K02046]
tauA (QLH32_16330): taurine transport system substrate-binding protein [K15551]

## Modules complete in this genome
Cysteine biosynthesis, serine => cysteine (M00021)
